Guanine degradation in Thermoleptolyngbya sichuanensis A183

Class: Purine metabolism. Proteins placed by automatic annotation (unreviewed entries).

Sub-pathway: xanthine from guanine
Step 1 of 1: guanine deaminase (EC 3.5.4.3). Genes: guaD (HPC62_06865, A0A6M8BCT4)
  guanine + H2O + H(+) = xanthine + NH4(+) [RHEA:14665]
